L-valine degradation in Aliidiomarina iranensis

Class: Amino-acid degradation. Proteins placed by automatic annotation (unreviewed entries).

Member: 3-hydroxyisobutyrate dehydrogenase (EC 1.1.1.31). Genes: mmsB (CWE08_05170, A0A432W0Q5)
  3-hydroxy-2-methylpropanoate + NAD(+) = 2-methyl-3-oxopropanoate + NADH + H(+) [RHEA:17681]
